NAD(+) biosynthesis in Algibacter marinivivus

Class: Cofactor biosynthesis. Proteins placed by automatic annotation (unreviewed entries).

Sub-pathway: quinolinate from L-kynurenine
Step 1 of 3: kynurenine 3-monooxygenase (EC 1.14.13.9). Genes: kmo (DIS18_13660, A0A2U2X1R1)
  L-kynurenine + NADPH + O2 + H(+) = 3-hydroxy-L-kynurenine + NADP(+) + H2O [RHEA:20545]
Step 2 of 3: kynureninase (EC 3.7.1.3). Genes: kynU (DIS18_13665, A0A2U2X270)
  L-kynurenine + H2O = anthranilate + L-alanine + H(+) [RHEA:16813]
  3-hydroxy-L-kynurenine + H2O = 3-hydroxyanthranilate + L-alanine + H(+) [RHEA:25143]
Step 3 of 3: 3-hydroxyanthranilate 3,4-dioxygenase (EC 1.13.11.6). Genes: nbaC (DIS18_13630, A0A2U2X1Q8)
  3-hydroxyanthranilate + O2 = (2Z,4Z)-2-amino-3-carboxymuconate 6-semialdehyde [RHEA:17953]

Sub-pathway: nicotinate D-ribonucleotide from quinolinate
Step 1 of 1: nicotinate-nucleotide diphosphorylase (carboxylating) (EC 2.4.2.19). Genes: nadC (DIS18_14385, A0A2U2X106)
  nicotinate beta-D-ribonucleotide + CO2 + diphosphate = quinolinate + 5-phospho-alpha-D-ribose 1-diphosphate + 2 H(+) [RHEA:12733]

Sub-pathway: deamido-NAD(+) from nicotinate D-ribonucleotide
Step 1 of 1: nicotinate-nucleotide adenylyltransferase (EC 2.7.7.18). Genes: nadD (DIS18_05895, A0A2U2X8E5)
  nicotinate beta-D-ribonucleotide + ATP + H(+) = deamido-NAD(+) + diphosphate [RHEA:22860]

Sub-pathway: NAD(+) from deamido-NAD(+) (ammonia route)
Step 1 of 1: NAD(+) synthase (EC 6.3.1.5). Genes: nadE (DIS18_07545, A0A2U2X9G5)
  deamido-NAD(+) + NH4(+) + ATP = AMP + diphosphate + NAD(+) + H(+) [RHEA:21188]
